Organism: Megalodesulfovibrio gigas DSM 1382 = ATCC 19364. Proteins placed by automatic annotation (unreviewed entries).

Sub-pathway: spermidine from putrescine
Step 1 of 1: spermidine synthase (EC 2.5.1.16). Genes: speE (DGI_0795, T2G7Y6)
  S-adenosyl 3-(methylsulfanyl)propylamine + putrescine = S-methyl-5'-thioadenosine + spermidine + H(+) [RHEA:12721]

Pathway: spermidine biosynthesis (amine and polyamine biosynthesis) in Megalodesulfovibrio gigas DSM 1382 = ATCC 19364.
